A KEGG organism pathway
Organism: Dermochelys coriacea (leatherback sea turtle) (Eukaryotes > Animals > Reptiles > Testudines)
Projected from a reference pathway through KEGG orthologs, so not all of it need apply to this organism.

Interactions and regulation (reference wiring, genes placed by orthology):
- Calcium cation binds GUCA1B group (GUCA1B, GUCA1C, 119846433 [GUCA1], 119849174 [GUCA1]).
- GUCA1B group inhibits GUCY2D.
- GUCY2D activates 3',5'-Cyclic GMP.
- RCVRN inhibits GRK1/GRK7.
- RCVRN binds Calcium cation.
- Calcium cation binds CALML6 group (CALML6, CALM3, CALM2, CALM1, CALML4, 119859452 [CALM]).
- CALML6 group inhibits CNGA1/CNGB1.
- 3',5'-Cyclic GMP binds CNGA1/CNGB1.
- RCVRN dissociates from Calcium cation.
- GRK1/GRK7 inhibits RHO/119846290 [RHO] by phosphorylation.
- RHO/119846290 [RHO] activates GNAT2/GNAT1/GNB1.
- GNAT2/GNAT1/GNB1 activates PDE6B/PDE6G.
- SAG inhibits RHO/119846290 [RHO].
- RGS9 inhibits GNAT2/GNAT1/GNB1.
- Magnesium cation binds GUCA1B group.
- GUCA1B group activates GUCY2D.
- RHO/119846290 [RHO] binds 11-cis-Retinal.
- Retinal binds RHO/119846290 [RHO].
- 3',5'-Cyclic GMP dissociates from CNGA1/CNGB1.

Genes:
- GRK1 (119849271): rhodopsin kinase GRK1 [K00909; EC 2.7.11.14]
- GRK7 (119861922): rhodopsin kinase GRK7 [K00909; EC 2.7.11.14]
- CALML6 (119845202): calmodulin-like protein 6 [K02183]
- CALM3 (119847248): calmodulin-3 [K02183]
- CALM2 (119853029): calmodulin-2 [K02183]
- CALM1 (119857041): calmodulin-1 [K02183]
- 119859452: calmodulin-1-like [K02183]
- CALML4 (119862923): calmodulin-like protein 4 [K02183]
- 119846290: blue-sensitive opsin [K04250]
- RHO (119858281): rhodopsin [K04250]
- GNB1 (119844967): guanine nucleotide-binding protein G(I)/G(S)/G(T) subunit beta-1 [K04536]
- GNAT2 (119846315): guanine nucleotide-binding protein G(t) subunit alpha 1/2 [K04631]
- GNAT1 (119858540): guanine nucleotide-binding protein G(t) subunit alpha 1/2 [K04631]
- CNGA1 (119855084): cyclic nucleotide gated channel alpha 1 [K04948]
- CNGB1 (119841312): cyclic nucleotide gated channel beta 1 [K04952]
- 119846433: guanylate cyclase activator 1 [K08328]
- GUCA1B (119846524): guanylate cyclase activator 1 [K08328]
- GUCA1C (119848003): guanylate cyclase activator 1 [K08328]
- 119849174: guanylate cyclase activator 1 [K08328]
- GUCY2D (119849360): retinal guanylyl cyclase 1 [K12321; EC 4.6.1.2]
- SLC24A1 (119862653): solute carrier family 24 (sodium/potassium/calcium exchanger), member 1 [K13749]
- PDE6B (119855586): rod cGMP-specific 3',5'-cyclic phosphodiesterase subunit beta [K13756; EC 3.1.4.35]
- PDE6G (122455382): retinal rod rhodopsin-sensitive cGMP 3',5'-cyclic phosphodiesterase subunit gamma [K13759]
- RCVRN (119846943): recoverin [K13764]
- RGS9 (119842626): regulator of G-protein signaling 9 [K13765]
- SAG (122455364): S-arrestin [K19627]

Name of this pathway: Phototransduction - Dermochelys coriacea (leatherback sea turtle)
KEGG pathway dcc04744
Class: Organismal Systems > Sensory system
